MapMan bin: Coenzyme metabolism > tetrahydrofolate metabolism > dihydrofolate synthetase
Species: Punica granatum
Database: MapMan bin assignment (PLAZA 5.0)
Identifier: 7.5.4
Parent bin: Coenzyme metabolism > tetrahydrofolate metabolism

Genes assigned to this bin (1):
- PGR142G2821
